DNA replication in Gossypium klotzschianum

Class: Genetic information processing. Proteins placed by automatic annotation (unreviewed entries).

Member: ribonucleoside-diphosphate reductase (EC 1.17.4.1). Genes: Goklo_026615 (A0A7J8TVC7), Goklo_027847 (A0A7J8TZJ4)
  a 2'-deoxyribonucleoside 5'-diphosphate + [thioredoxin]-disulfide + H2O = a ribonucleoside 5'-diphosphate + [thioredoxin]-dithiol [RHEA:23252]
